Target: Zkscan16
Organism: Mus musculus (translated from human by orthology)
Identifier: A2ALW2

Regulation collected from pathway and interaction resources:
- Ar (Androgen receptor) regulates transcription of Zkscan16 [HTRIdb; PMID 20610535]